Ureide biosynthesis

Organism: Ficus carica
Source: Plant Reactome R-FCR-1119407; GO: ureide biosynthetic process (GO:0010137)

Inferred computationally, by protein orthology, from the curated rice pathway; names of forms and residue numbers follow that pathway's proteins.

Part of: Nucleotide metabolism

Steps, following the curated links (steps without a link are placed after those that make their inputs):

Step 1: Xanthine dehydrogenase
Inputs: H2O + NAD+ [cytosol] + xanthine [cytosol]
Outputs: H+ [cytosol] + NADH [cytosol] + urate [cytosol]
Enzyme or catalyst: FCD_00025393 [cytosol], xanthine dehydrogenase activity (EC 1.17.1.4)
Where:
  xanthine = 9H-xanthine
  urate = 7,9-dihydro-1H-purine-2,6,8(3H)-trione
Leads to: step 2

Step 2: Urate oxidase
Inputs: H2O + O2 + urate [peroxisomal matrix]
Outputs: 5-hydroxyisouric acid [peroxisomal matrix] + H2O2 [peroxisomal matrix]
Enzyme or catalyst: FCD_00022287 [peroxisomal matrix], urate oxidase activity (EC 1.7.3.3)
Leads to: step 3

Step 3: Hydroxyisourate hydrolase
Inputs: H2O + 5-hydroxyisouric acid [peroxisomal matrix]
Outputs: 5-hydroxy-2-oxo-4-ureido-2,5-dihydro-1H imidazole-5-carboxylate [peroxisomal matrix]
Enzyme or catalyst: FCD_00020671 [peroxisomal matrix], hydroxyisourate hydrolase activity (EC 3.5.2.17)

Step 4: IMP dehydrogenase
Inputs: H2O + NAD+ [plastid stroma] + IMP [plastid stroma]
Outputs: NADH [plastid stroma] + XMP [plastid stroma]
Enzyme or catalyst: FCD_00029557 [plastid], IMP dehydrogenase activity (EC 1.1.1.205)
Where:
  XMP = 5'-xanthylate(2-)

Step 5: IMP dehydrogenase
Inputs: H2O + NAD+ [peroxisomal matrix] + IMP [peroxisomal matrix]
Outputs: NADH [peroxisomal matrix] + XMP [peroxisomal matrix]
Enzyme or catalyst: FCD_00018676 [peroxisomal matrix], IMP dehydrogenase activity (EC 1.1.1.205)

Members (5): FCD_00018676, FCD_00020671, FCD_00022287, FCD_00025393, FCD_00029557